Clusters of the STRING functional association network
Organism: Streptomyces venezuelae ATCC 10712

Mostly uncharacterized, incl. Protein of unknown function DUF6284, and DNA primase activity: SVEN_1912, SVEN_1913, SVEN_1914, SVEN_1915, SVEN_1917, SVEN_1918, SVEN_1919, SVEN_1921, SVEN_1922, SVEN_1923, SVEN_1924, SVEN_1925
Mixed, incl. Protein of unknown function DUF6284: SVEN_1914, SVEN_1915, SVEN_1917, SVEN_1918, SVEN_1919
Mixed, incl. DNA primase activity, and Bifunctional DNA primase/polymerase, N-terminal: SVEN_1921, SVEN_1922, SVEN_1923, SVEN_1924, SVEN_1925
Mostly uncharacterized, incl. Protein of unknown function DUF6000, and Armadillo-like helical: SVEN_0053, SVEN_0054, SVEN_0056, SVEN_0252, SVEN_0253, SVEN_3300, SVEN_3301, SVEN_3303, SVEN_3562, SVEN_3564, SVEN_3805, SVEN_4730, SVEN_4731, SVEN_4732, SVEN_4733, SVEN_4734, SVEN_4735, SVEN_4736, SVEN_4739, SVEN_7406, SVEN_7407, SVEN_7408, SVEN_7409, SVEN_7410, SVEN_7411, SVEN_7412, SVEN_7442, SVEN_7443
Mostly uncharacterized, incl. Metallo-beta-lactamase superfamily, and Membrane assembly: SVEN_0053, SVEN_0054, SVEN_0056, SVEN_0252, SVEN_0253, SVEN_3300, SVEN_3301, SVEN_3303, SVEN_3562, SVEN_3564, SVEN_3805, SVEN_7406, SVEN_7407, SVEN_7408, SVEN_7409, SVEN_7410, SVEN_7411, SVEN_7412, SVEN_7442, SVEN_7443
Mostly uncharacterized, incl. Membrane assembly, and AAA domain: SVEN_3300, SVEN_3301, SVEN_3303, SVEN_3805, SVEN_7406, SVEN_7407, SVEN_7408, SVEN_7409, SVEN_7410, SVEN_7411, SVEN_7412, SVEN_7442, SVEN_7443
Mixed, incl. Membrane assembly, and AAA domain: SVEN_7406, SVEN_7407, SVEN_7408, SVEN_7409, SVEN_7410, SVEN_7411, SVEN_7412
Mixed, incl. Tripeptidase activity, and Exodeoxyribonuclease V complex: SVEN_3300, SVEN_3301, SVEN_3303, SVEN_3805, SVEN_7442, SVEN_7443
Mixed, incl. ER-bound oxygenase mpaB/mpaB/Rubber oxygenase, catalytic domain, and Metallo-beta-lactamase superfamily: SVEN_0053, SVEN_0054, SVEN_0056, SVEN_0252, SVEN_0253
Mixed, incl. Restriction endonuclease, and Protein of unknown function DUF6000: SVEN_4730, SVEN_4731, SVEN_4732, SVEN_4733, SVEN_4734, SVEN_4735, SVEN_4736
Mixed, incl. Amino acid transport, and Nickel cation binding: SVEN_0581, SVEN_0582, SVEN_0583, SVEN_0584, SVEN_0585, SVEN_0586, SVEN_0587, SVEN_0588, SVEN_0589, SVEN_0590, SVEN_0591, SVEN_0829, ureD, ureG, ureF, ureC, ureB, ureA, SVEN_0836, SVEN_0837, SVEN_0838, clpP, SVEN_0840, SVEN_1375, SVEN_1377, SVEN_1378, SVEN_1379, SVEN_1380, SVEN_1381, SVEN_1382, SVEN_1383, SVEN_1634, SVEN_1635, SVEN_1636, SVEN_1637, SVEN_1638, SVEN_1639, SVEN_2802, SVEN_2803, SVEN_2804, SVEN_2805, SVEN_2811, SVEN_2837, SVEN_4225, SVEN_4226, SVEN_6294, SVEN_6295, SVEN_6296, SVEN_6297, SVEN_6298
Mixed, incl. Amino acid transport, and Nickel cation binding: SVEN_0581, SVEN_0582, SVEN_0583, SVEN_0584, SVEN_0585, SVEN_0586, SVEN_0587, SVEN_0588, SVEN_0589, SVEN_0590, SVEN_0591, SVEN_0829, ureD, ureG, ureF, ureC, ureB, ureA, SVEN_0836, SVEN_0837, SVEN_0838, clpP, SVEN_0840, SVEN_1375, SVEN_1377, SVEN_1378, SVEN_1379, SVEN_1380, SVEN_1381, SVEN_1382, SVEN_1383, SVEN_1634, SVEN_1635, SVEN_1636, SVEN_1637, SVEN_1638, SVEN_1639, SVEN_2811, SVEN_2837, SVEN_4225, SVEN_6294, SVEN_6295, SVEN_6296, SVEN_6297, SVEN_6298
Mixed, incl. Amino acid transport, and Nickel cation binding: SVEN_0583, SVEN_0584, SVEN_0585, SVEN_0829, ureD, ureG, ureF, ureC, ureB, ureA, SVEN_0836, SVEN_0837, SVEN_0838, clpP, SVEN_0840, SVEN_1375, SVEN_1377, SVEN_1378, SVEN_1379, SVEN_1380, SVEN_1381, SVEN_1382, SVEN_1383, SVEN_1634, SVEN_1635, SVEN_1636, SVEN_1637, SVEN_1638, SVEN_1639, SVEN_2811, SVEN_2837, SVEN_4225, SVEN_6294, SVEN_6295, SVEN_6296, SVEN_6297, SVEN_6298
Mixed, incl. Branched-chain amino acid transport, and Leucine-binding protein domain: SVEN_0583, SVEN_0584, SVEN_0585, SVEN_1375, SVEN_1377, SVEN_1378, SVEN_1379, SVEN_1380, SVEN_1381, SVEN_1382, SVEN_1383, SVEN_1634, SVEN_1635, SVEN_1636, SVEN_1637, SVEN_1638, SVEN_1639, SVEN_2811, SVEN_4225, SVEN_6294, SVEN_6295, SVEN_6296, SVEN_6297, SVEN_6298
Branched-chain amino acid transport, and Leucine-binding protein domain: SVEN_0583, SVEN_0584, SVEN_0585, SVEN_1379, SVEN_1382, SVEN_1383, SVEN_1634, SVEN_1635, SVEN_1636, SVEN_1637, SVEN_1638, SVEN_4225, SVEN_6294, SVEN_6295, SVEN_6296, SVEN_6297, SVEN_6298
Branched-chain amino acid transport, and Branched-chain amino acid ATP-binding cassette transporter, C-terminal: SVEN_1383, SVEN_1634, SVEN_1635, SVEN_1636, SVEN_1637, SVEN_1638, SVEN_6294, SVEN_6295, SVEN_6296, SVEN_6297, SVEN_6298
Branched-chain amino acid transport, and Receptor family ligand binding region: SVEN_1634, SVEN_1635, SVEN_1636, SVEN_1637, SVEN_1638
Branched-chain amino acid transport, and Periplasmic binding protein domain: SVEN_6294, SVEN_6295, SVEN_6296, SVEN_6297, SVEN_6298
Pyridoxal phosphate metabolic process: pdxT, pdxS, SVEN_3111, pdxH, SVEN_6049
Mixed, incl. D-inositol-3-phosphate glycosyltransferase activity, and Transcription regulator, HTH DeoR-type, conserved site: SVEN_1375, SVEN_1377, SVEN_1378, SVEN_1380, SVEN_1381
Mixed, incl. Nickel cation binding, and YefM-like superfamily: ureD, ureG, ureF, ureC, ureB, ureA, SVEN_0836, SVEN_0837, SVEN_0838, clpP, SVEN_0840
Nickel cation binding: ureD, ureG, ureF, ureC, ureB, ureA
Mixed, incl. Alpha-ketoglutarate-dependent dioxygenase AlkB-like superfamily, and Bacterial photosynthetic reaction centre, H-chain, C-terminal: SVEN_0586, SVEN_0587, SVEN_0588, SVEN_0589, SVEN_0590, SVEN_0591
Mixed, incl. NodB homology domain, and Domain of unknown function DUF6596: SVEN_0747, SVEN_0748, SVEN_0749, SVEN_0750, SVEN_0751, SVEN_3806, SVEN_4375, SVEN_4376, SVEN_4377, SVEN_4424, SVEN_4426, SVEN_4427, SVEN_4428, tsaD, SVEN_4430, SVEN_4431, SVEN_4432, SVEN_4433, SVEN_4434, SVEN_4435, SVEN_4436, SVEN_4437, SVEN_4438, SVEN_4509, SVEN_4537, SVEN_4538, SVEN_4540, SVEN_4541, SVEN_4792, SVEN_4793, SVEN_4794, SVEN_4795, SVEN_4797, SVEN_5860, SVEN_6349, SVEN_6351, SVEN_6819, SVEN_6820, SVEN_6821, SVEN_6822, SVEN_6823, SVEN_6824, SVEN_7129, SVEN_7130, SVEN_7131, SVEN_7232, SVEN_7357, SVEN_7358
Mixed, incl. NodB homology domain, and Domain of unknown function DUF6596: SVEN_0747, SVEN_0748, SVEN_0749, SVEN_0750, SVEN_0751, SVEN_3806, SVEN_4375, SVEN_4376, SVEN_4377, SVEN_4424, SVEN_4426, SVEN_4427, SVEN_4428, tsaD, SVEN_4430, SVEN_4431, SVEN_4432, SVEN_4433, SVEN_4434, SVEN_4435, SVEN_4436, SVEN_4437, SVEN_4438, SVEN_4509, SVEN_5860, SVEN_6349, SVEN_6351, SVEN_7129, SVEN_7130, SVEN_7131, SVEN_7232, SVEN_7357, SVEN_7358
Domain of unknown function DUF6596, and YCII-related: SVEN_0747, SVEN_0748, SVEN_0749, SVEN_0750, SVEN_0751, SVEN_3806, SVEN_4375, SVEN_4376, SVEN_4377, SVEN_4434, SVEN_7129, SVEN_7130, SVEN_7131
Domain of unknown function DUF6596, and YCII-related: SVEN_3806, SVEN_4434, SVEN_7129, SVEN_7130, SVEN_7131
Mixed, incl. MerR HTH family regulatory protein, and Domain of unknown function DUF6596: SVEN_0747, SVEN_0748, SVEN_0749, SVEN_0750, SVEN_0751
Mixed, incl. NodB homology domain, and tRNA threonylcarbamoyladenosine modification: SVEN_4424, SVEN_4426, SVEN_4427, SVEN_4428, tsaD, SVEN_4430, SVEN_4431, SVEN_4432, SVEN_4433, SVEN_4435, SVEN_4436, SVEN_4437, SVEN_4438, SVEN_4509, SVEN_5860, SVEN_7232
tRNA threonylcarbamoyladenosine modification, and N-terminal protein amino acid modification: SVEN_4424, SVEN_4427, SVEN_4428, tsaD, SVEN_4430
NodB homology domain, and S-adenosyl-L-methionine-dependent methyltransferase superfamily: SVEN_4431, SVEN_4436, SVEN_4437, SVEN_4438, SVEN_4509, SVEN_5860, SVEN_7232
Mixed, incl. RNA polymerase sigma-70 like, and Domain of unknown function DUF4328: SVEN_4537, SVEN_4538, SVEN_4540, SVEN_4541, SVEN_4792, SVEN_4793, SVEN_4794, SVEN_4795, SVEN_4797, SVEN_6819, SVEN_6820, SVEN_6821, SVEN_6822, SVEN_6823, SVEN_6824
Mixed, incl. Class I-like SAM-dependent O-methyltransferase, and Putative zinc-finger: SVEN_4792, SVEN_4793, SVEN_4794, SVEN_4795, SVEN_4797
Mixed, incl. Sigma-70 factor, region 1.2, and Ferric-uptake regulator: SVEN_0167, SVEN_0168, SVEN_0169, rbpA, SVEN_2255, SVEN_2296, SVEN_2297, SVEN_2298, SVEN_2299, SVEN_3057, SVEN_3123, SVEN_3966, SVEN_4208, SVEN_4209, SVEN_4545, SVEN_4839, SVEN_4841, whiB-7, SVEN_4843, SVEN_4844, SVEN_4859, sigA, SVEN_5742, SVEN_7338
Mixed, incl. Thioesterase domain, and Universal stress protein A family: SVEN_6819, SVEN_6820, SVEN_6821, SVEN_6822, SVEN_6823, SVEN_6824
Mixed, incl. GyrI-like small molecule binding domain, and Sigma-70 factor, region 1.2: rbpA, SVEN_2255, SVEN_3057, SVEN_3123, SVEN_3966, SVEN_4545, SVEN_4839, SVEN_4841, whiB-7, SVEN_4843, SVEN_4844, SVEN_5742
Mixed, incl. GyrI-like small molecule binding domain, and Sigma-70 factor, region 1.2: rbpA, SVEN_2255, SVEN_3057, SVEN_3123, SVEN_3966, SVEN_4545, SVEN_5742
Mixed, incl. NTF2-like domain superfamily, and Aminotransferase class I and II: SVEN_0858, SVEN_0859, SVEN_0947, SVEN_0948, SVEN_0949, SVEN_0978, SVEN_1176, SVEN_1184, SVEN_1846, SVEN_1868, SVEN_1869, SVEN_1870, SVEN_3292, SVEN_3293, SVEN_3294, SVEN_3295, SVEN_3296, SVEN_3297, SVEN_3298, SVEN_3299, SVEN_3478, SVEN_3479, SVEN_3480, SVEN_3481, SVEN_3578, SVEN_3579, SVEN_3821, SVEN_3822, SVEN_3825, SVEN_3826, SVEN_3859, SVEN_3882, SVEN_3883, SVEN_4217, SVEN_4218, SVEN_4219, SVEN_4503, SVEN_4504, SVEN_4505, SVEN_4506, SVEN_4507, SVEN_4508, SVEN_6045, SVEN_6248
Mixed, incl. Aminotransferase class I and II, and NTF2-like domain superfamily: SVEN_0858, SVEN_0859, SVEN_0947, SVEN_0948, SVEN_0949, SVEN_0978, SVEN_1176, SVEN_1184, SVEN_1846, SVEN_1868, SVEN_1869, SVEN_1870, SVEN_3478, SVEN_3479, SVEN_3480, SVEN_3481, SVEN_3578, SVEN_3579, SVEN_3821, SVEN_3822, SVEN_3825, SVEN_3826, SVEN_3859, SVEN_3882, SVEN_3883, SVEN_4217, SVEN_4218, SVEN_4219, SVEN_4503, SVEN_4504, SVEN_4505, SVEN_4506, SVEN_4507, SVEN_4508, SVEN_6045, SVEN_6248
Mixed, incl. NTF2-like domain superfamily, and Aminotransferase class I and II: SVEN_0858, SVEN_0859, SVEN_0947, SVEN_0948, SVEN_0949, SVEN_0978, SVEN_1176, SVEN_3478, SVEN_3479, SVEN_3480, SVEN_3481, SVEN_3578, SVEN_3579, SVEN_3821, SVEN_3822, SVEN_3825, SVEN_3826, SVEN_3859, SVEN_4217, SVEN_4218, SVEN_4219, SVEN_4503, SVEN_4504, SVEN_4505, SVEN_4506, SVEN_4507, SVEN_4508, SVEN_6045, SVEN_6248
